EMBL GEMs Bacillus cecembensis DSM 21993: Citric Acid Cycle
Organism: Bacillus cecembensis DSM 21993
12 reactions and 17 genes.
The model file names no subsystems; reactions are grouped by the subsystem or pathway that their identifiers have in BiGG, VMH, KEGG or MetaCyc, so a group may be only a fragment of its pathway.

- CoA + S Succinyldihydrolipoamide -> Succinyl-CoA + Dihydrolipoamide in the cytosol. Oxoglutarate dehydrogenase (dihydrolipoamide S-succinyltransferase) (EC 2.3.1.61), encoded by WP_057985229.1.
- ATP + CoA + Succinate <-> ADP + Phosphate + Succinyl-CoA in the cytosol. Succinyl-CoA synthetase (ADP-forming) (EC 6.2.1.5), encoded by WP_057987067.1 and WP_057987069.1.
- Fumarate + H2O <-> L-Malate in the cytosol. Fumarase (EC 4.2.1.2), encoded by WP_057984603.1 or WP_057988437.1.
- L-Malate + NAD+ <-> H+ + NADH + Oxaloacetate in the cytosol. Malate dehydrogenase (EC 1.1.1.37), encoded by WP_057989316.1.
- Acetyl-CoA + H2O + Oxaloacetate -> Citrate + CoA + H+ in the cytosol. Citrate synthase (EC 2.3.3.3), encoded by WP_057988617.1 or WP_057989312.1.
- ATP + Citrate + CoA -> Acetyl-CoA + ADP + Oxaloacetate + Phosphate in the cytosol. ATP-Citrate lyase (EC 4.1.3.6), no gene assigned.
- Citrate <-> Isocitrate in the cytosol. Aconitase (EC 4.2.1.3), encoded by WP_057983271.1.
- Isocitrate + NADP+ <-> 2-Oxoglutarate + CO2 + NADPH in the cytosol. Isocitrate dehydrogenase (NADP) (EC 1.1.1.42), encoded by WP_057989314.1.
- 2-Oxoglutarate + CoA + NAD+ -> CO2 + NADH + Succinyl-CoA in the cytosol. 2-Oxogluterate dehydrogenase (EC 2.3.1.61), encoded by WP_057985228.1 and WP_057985229.1 and WP_057985681.1.
- 2-Oxoglutarate + H+ -> CO2 + Succinic semialdehyde in the cytosol. 2 oxoglutarate decarboxylase (EC 4.1.1.71), encoded by WP_057988979.1.
- L-Malate + Ubiquinone-8 -> Oxaloacetate + Ubiquinol-8 in the cytosol. Malate dehydrogenase (ubiquinone 8 as acceptor), encoded by WP_057986407.1.
- FADH2 + Fumarate -> FAD + Succinate in the cytosol. Succinate dehydrogenase (EC 1.3.5.1), encoded by WP_057989860.1 and WP_057989861.1 and WP_057989862.1.